Methane metabolism - Prosthecochloris sp. GSB1
KEGG pathway pros00680
Organism: Prosthecochloris sp. GSB1 (Prokaryotes > Bacteria > Chlorobiota > Prosthecochloris)
The steps and any description are KEGG's general ones. This genome's genes are matched to them by orthology.
Class: Metabolism > Energy metabolism

## Serine biosynthesis, glycerate-3P => serine (module M00020, complete in this genome)
Step 1: 3-Phospho-D-glycerate => 3-Phosphonooxypyruvate. 3-Phospho-D-glycerate + NAD+ <=> 3-Phosphonooxypyruvate + NADH + H+ (R01513, EC 1.1.1.95). Catalysed by D-3-phosphoglycerate dehydrogenase / 2-oxoglutarate reductase: CHL67_04705.
Step 2: 3-Phosphonooxypyruvate => O-Phospho-L-serine. O-Phospho-L-serine + 2-Oxoglutarate <=> 3-Phosphonooxypyruvate + L-Glutamate (R04173, EC 2.6.1.52). Catalysed by phosphoserine aminotransferase: CHL67_06890.
Step 3: O-Phospho-L-serine => L-Serine. O-Phospho-L-serine + H2O <=> L-Serine + Orthophosphate (R00582, EC 3.1.3.3). Catalysed by phosphoserine phosphatase: serB (CHL67_01650), CHL67_06435.

## Formaldehyde assimilation, xylulose monophosphate pathway (module M00344, partly present)
Step 1: Formaldehyde => Glycerone. Reaction R01440. No gene is listed for this step.
Step 2: Glycerone => Glycerone phosphate. Reaction R01011. No gene is listed for this step.
Step 3: Glycerone phosphate <=> D-Fructose 1,6-bisphosphate. D-Fructose 1,6-bisphosphate <=> Glycerone phosphate + D-Glyceraldehyde 3-phosphate (R01068, EC 4.1.2.13). Catalysed by fructose-bisphosphate aldolase, class II: fba (CHL67_06150).
Step 4: D-Fructose 1,6-bisphosphate => D-Fructose 6-phosphate. D-Fructose 1,6-bisphosphate + H2O <=> D-Fructose 6-phosphate + Orthophosphate (R00762, EC 3.1.3.11). Catalysed by fructose-1,6-bisphosphatase I: CHL67_08140.

## Further reactions
- Glycine => L-Serine. 5,10-Methylenetetrahydrofolate + Glycine + H2O <=> Tetrahydrofolate + L-Serine (R00945, EC 2.1.2.1). Catalysed by glycine hydroxymethyltransferase: glyA (CHL67_08750).
- 2-Phospho-D-glycerate <=> Phosphoenolpyruvate. 2-Phospho-D-glycerate <=> Phosphoenolpyruvate + H2O (R00658, EC 4.2.1.11). Catalysed by enolase 1/2/3: CHL67_01415.
- Oxaloacetate => (S)-Malate. (S)-Malate + NAD+ <=> Oxaloacetate + NADH + H+ (R00342, EC 1.1.1.37). Catalysed by malate dehydrogenase: mdh (CHL67_03245).
- Acetate <=> Acetyl phosphate. ATP + Acetate <=> ADP + Acetyl phosphate (R00315, EC 2.7.2.1). Catalysed by acetate kinase: CHL67_07855.
- Acetate <=> Acetyl-CoA. ATP + Acetate + CoA <=> AMP + Diphosphate + Acetyl-CoA (R00235, EC 6.2.1.1). Catalysed by acetyl-CoA synthetase: acs (CHL67_09160).
- (2R)-3-Sulfolactate => 3-Sulfopyruvate. (2R)-3-Sulfolactate + NAD+ <=> 3-Sulfopyruvate + NADH + H+ (R07136, EC 1.1.1.37). Catalysed by malate dehydrogenase: mdh.
- D-Fructose 6-phosphate => D-Fructose 1,6-bisphosphate. ATP + D-Fructose 6-phosphate <=> ADP + D-Fructose 1,6-bisphosphate (R00756, EC 2.7.1.11). Catalysed by 6-phosphofructokinase 1: CHL67_08945.
- CO2 <=> CO. CO + H2O + 2 Oxidized ferredoxin <=> CO2 + 2 Reduced ferredoxin + 2 H+ (R07157, EC 1.2.7.4). Catalysed by anaerobic carbon-monoxide dehydrogenase catalytic subunit: CHL67_00350.
- L-Serine => 5,10-Methylenetetrahydromethanopterin. L-Serine + 5,6,7,8-Tetrahydromethanopterin <=> 5,10-Methylenetetrahydromethanopterin + Glycine + H2O (R09099, EC 2.1.2.1). Catalysed by glycine hydroxymethyltransferase: glyA.
- 2-Phospho-D-glycerate <=> 3-Phospho-D-glycerate (R01518, EC 5.4.2.11). Catalysed by 2,3-bisphosphoglycerate-dependent phosphoglycerate mutase: gpmA (CHL67_08615).
- Methylamine => N-Methyl-L-glutamate. Methylamine + L-Glutamate <=> Ammonia + N-Methyl-L-glutamate (R01586, EC 2.1.1.21). Catalysed by methylamine---glutamate N-methyltransferase subunit C: CHL67_10970.

## Modules complete in this genome
- Serine biosynthesis, glycerate-3P => serine (M00020)
